Organism: Herpetosiphon aurantiacus DSM 785. Proteins placed by automatic annotation (unreviewed entries).

Sub-pathway: protein N(6)-(lipoyl)lysine from octanoyl-[acyl-carrier-protein]
Step 1 of 2: lipoyl(octanoyl) transferase (EC 2.3.1.181). Genes: lipB (Haur_0454, A9AV27)
  octanoyl-[ACP] + L-lysyl-[protein] = N(6)-octanoyl-L-lysyl-[protein] + holo-[ACP] + H(+) [RHEA:17665]
Step 2 of 2: lipoyl synthase (EC 2.8.1.8). Genes: lipA (Haur_0893, A9AYF9), lipA (Haur_0183, A9B6D2)
  [[Fe-S] cluster scaffold protein carrying a second [4Fe-4S](2+) cluster] + N(6)-octanoyl-L-lysyl-[protein] + 2 oxidized [2Fe-2S]-[ferredoxin] + 2 S-adenosyl-L-methionine + 4 H(+) = [[Fe-S] cluster scaffold protein] + N(6)-[(R)-dihydrolipoyl]-L-lysyl-[protein] + 4 Fe(3+) + 2 hydrogen sulfide + 2 5'-deoxyadenosine + 2 L-methionine + 2 reduced [2Fe-2S]-[ferredoxin] [RHEA:16585]

Pathway: protein lipoylation via endogenous pathway (protein modification) in Herpetosiphon aurantiacus DSM 785.
